Organism: Chlamydomonas reinhardtii
Source: MapMan bin assignment (MapMan 3, JGI v5.5)

Subgroup 1 (1):
CHLRE_11g467699v5

MapMan bin: development > unspecified;cell > vesicle transport;cell > division;protein > targeting > secretory pathway > unspecified;protein > targeting
Parent bin: development > unspecified;cell > vesicle transport;cell > division;protein > targeting > secretory pathway > unspecified;protein
Child terms with annotated genes: development > unspecified;cell > vesicle transport;cell > division;protein > targeting > secretory pathway > unspecified;protein > targeting > secretory pathway (1)
